Organism: Levilactobacillus namurensis DSM 19117. Proteins placed by automatic annotation (unreviewed entries).

Member: D-alanine--[D-alanyl-carrier protein] ligase (EC 6.2.1.54). Genes: dltA (FD30_GL002001, A0A0R1K1V3)
  holo-[D-alanyl-carrier protein] + D-alanine + ATP = D-alanyl-[D-alanyl-carrier protein] + AMP + diphosphate [RHEA:55132]
Other members. Genes: FD30_GL002002 (A0A0R1K1V2), dltC (FD30_GL002003, A0A0R1K2E1), FD30_GL002004 (A0A0R1KB37)

Pathway: lipoteichoic acid biosynthesis (cell wall biogenesis) in Levilactobacillus namurensis DSM 19117.
